Glycine and Serine Metabolism in Rhodoferax saidenbachensis DSM 22694
Subsystem of EMBL GEMs Rhodoferax saidenbachensis DSM 22694, a genome-scale metabolic model of Rhodoferax saidenbachensis DSM 22694. It holds 8 reactions and 11 genes.
The model file names no subsystems; reactions are grouped by the subsystem or pathway that their identifiers have in BiGG, VMH, KEGG or MetaCyc, so a group may be only a fragment of its pathway.

1. Alanine glyoxylate aminotransferase  irreversible (AGTi), EC 2.6.1.44
   L-Alanine + Glyoxylate <=> Glycine + Pyruvate  (cytosol)
   Genes: WP_029708317.1

2. Glycine hydroxymethyltransferase, reversible (GHMT2r), EC 2.1.2.1
   L-Serine + 5,6,7,8-Tetrahydrofolate <=> Glycine + H2O + 5,10-Methylenetetrahydrofolate  (cytosol)
   Genes: WP_076069639.1

3. Glycine C-acetyltransferase (GLYAT), EC 2.3.1.37
   Acetyl-CoA + Glycine <=> L-2-Amino-3-oxobutanoate + CoA  (cytosol)

4. Glycerate kinase (GLYCK2), EC 2.7.1.31
   ATP + (R)-Glycerate => D-Glycerate 2-phosphate + ADP + H+  (cytosol)
   Genes: WP_029705435.1

5. Phosphoglycerate dehydrogenase (PGCD), EC 1.1.1.95
   3-Phospho-D-glycerate + NAD+ => 3-Phosphohydroxypyruvate + H+ + NADH  (cytosol)
   Genes: WP_029708735.1

6. Phosphoserine transaminase (PSERT), EC 2.6.1.52
   3-Phosphohydroxypyruvate + L-Glutamate => 2-Oxoglutarate + O-Phospho-L-serine  (cytosol)
   Genes: WP_029705975.1

7. Phosphoserine phosphatase (L-serine) (PSP_L), EC 3.1.3.3
   H2O + O-Phospho-L-serine => Phosphate + L-Serine  (cytosol)
   Genes: WP_029707217.1 or WP_029707577.1

8. L-serine deaminase (SERD_L), EC 4.3.1.19
   L-Serine => Ammonium + Pyruvate  (cytosol)
   Genes: WP_029705918.1 or WP_029707065.1 or WP_029708838.1 or WP_029709311.1